Organism: Paucimonas lemoignei. Proteins placed by automatic annotation (unreviewed entries).

Other members. Genes: EDC30_104166 (A0A4R3HXL8)

Pathway: 3-chlorocatechol degradation (aromatic compound metabolism) in Paucimonas lemoignei.
